# Lipid metabolism > glycerolipid biosynthesis > phosphatidylethanolamine > CDP-ethanolamine pathway > serine decarboxylase

Organism: Carpinus fangiana
Source: MapMan bin assignment (PLAZA 5.0)

Genes assigned to this bin (1):
- Cfa005574

Identifier: 5.2.4.1.1
Parent bin: Lipid metabolism > glycerolipid biosynthesis > phosphatidylethanolamine > CDP-ethanolamine pathway
